Polypeptide chain elongation in Roseicyclus mahoneyensis

Class: Protein biosynthesis. Proteins placed by automatic annotation (unreviewed entries).

Other members. Genes: efp (C7455_10566, A0A316GIQ2)
